Thyroid cancer - Leptonychotes weddellii (Weddell seal)
KEGG pathway lww05216
Organism: Leptonychotes weddellii (Weddell seal) (Eukaryotes > Animals > Mammals > Carnivora)
Derived from the reference map by orthology, which does not show that the pathway is active here.
Class: Human Diseases > Cancer: specific types

Interactions and regulation (reference wiring, genes placed by orthology)
Key: -> activation, -| inhibition, => induced expression, =| repressed expression, --- binding, -+- dissociation, ..> indirect effect, -/- lost interaction, ... state change.
RET/CCDC6/NCOA4 ..> HRAS group (HRAS, KRAS, NRAS, 115936553 [HRAS])
HRAS group -> BRAF
BRAF -> MAP2K1/MAP2K2 (phosphorylation)
MAP2K1/MAP2K2 -> MAPK1/MAPK3 (phosphorylation)
NTRK1 group (NTRK1, TPM3, TPR, TFG) ..> HRAS group
PPARG/PAX8 --- RXRA/RXRB/RXRG
TP53 -/- CDKN1A; GADD45G/GADD45A/GADD45B; BAX; BAK1; DDB2; POLK
CTNNB1 -+- CDH1/102736035 [CDH1]
CTNNB1 -> TCF7 group (TCF7, TCF7L1, TCF7L2, LEF1)
TCF7 group => MYC; CCND1

Genes
CTNNB1 (102750710): catenin beta 1 [K02105]
BAX (102729504): apoptosis regulator BAX-like isoform X1 [K02159]
TCF7 (102733939): transcription factor 7 isoform X1 [K02620]
HRAS (102735541): GTPase HRas [K02833]
115936553: GTPase HRas [K02833]
NTRK1 (102727057): high affinity nerve growth factor receptor [K03176; EC 2.7.10.1]
POLK (102728319): DNA polymerase kappa [K03511; EC 2.7.7.7]
BRAF (102748850): serine/threonine-protein kinase B-raf isoform X1 [K04365; EC 2.7.11.1]
MAP2K1 (102750302): dual specificity mitogen-activated protein kinase kinase 1 [K04368; EC 2.7.12.2]
MAP2K2 (102745982): dual specificity mitogen-activated protein kinase kinase 2 [K04369; EC 2.7.12.2]
MAPK1 (102727849): mitogen-activated protein kinase 1 [K04371; EC 2.7.11.24]
MAPK3 (102730012): mitogen-activated protein kinase 3 [K04371; EC 2.7.11.24]
MYC (102739954): myc proto-oncogene protein isoform X1 [K04377]
GADD45G (102734323): growth arrest and DNA damage-inducible protein GADD45 gamma [K04402]
GADD45A (102739495): growth arrest and DNA damage-inducible protein GADD45 alpha [K04402]
GADD45B (102748139): growth arrest and DNA damage-inducible protein GADD45 beta [K04402]
TP53 (102726420): cellular tumor antigen p53 [K04451]
TCF7L1 (102731685): transcription factor 7-like 1 isoform X2 [K04490]
TCF7L2 (102745990): transcription factor 7-like 2 isoform X1 [K04491]
LEF1 (102737827): lymphoid enhancer-binding factor 1 isoform X2 [K04492]
CCND1 (102747216): G1/S-specific cyclin-D1 [K04503]
RET (102727050): proto-oncogene tyrosine-protein kinase receptor Ret [K05126; EC 2.7.10.1]
CDH1 (102728802): cadherin-1 [K05689]
102736035: LOW QUALITY PROTEIN: cadherin-1-like [K05689]
CDKN1A (102737261): cyclin-dependent kinase inhibitor 1 [K06625]
KRAS (102727145): GTPase KRas [K07827]
NRAS (102746431): GTPase NRas [K07828]
RXRA (102744481): retinoic acid receptor RXR-alpha [K08524]
RXRB (102726417): retinoic acid receptor RXR-beta isoform X1 [K08525]
RXRG (102749830): retinoid X receptor gamma [K08526]
PPARG (102742585): peroxisome proliferator-activated receptor gamma [K08530]
CCDC6 (102747724): coiled-coil domain-containing protein 6 [K09288]
NCOA4 (102746133): nuclear receptor coactivator 4 [K09289]
TPM3 (102741716): tropomyosin 3 [K09290]
TPR (102750510): nucleoprotein TPR [K09291]
TFG (102750500): protein TFG [K09292]
PAX8 (102743769): paired box protein 8 [K09293]
DDB2 (102739956): DNA damage-binding protein 2 isoform X1 [K10140]
BAK1 (102731986): bcl-2 homologous antagonist/killer [K14021]
